A KEGG organism pathway
Organism: Allomuricauda ruestringensis (Prokaryotes > Bacteria > Bacteroidota > Flagellimonas)
The steps and any description are KEGG's general ones. This genome's genes are matched to them by orthology.

Reaction sequence 1
Step 1: L-Ornithine <=> L-Glutamate 5-semialdehyde. L-Ornithine + 2-Oxoglutarate <=> L-Glutamate 5-semialdehyde + L-Glutamate (R00667, EC 2.6.1.13). Catalysed by ornithine--oxo-acid transaminase: Murru_2266.
Step 2: L-Glutamate 5-semialdehyde <=> (S)-1-Pyrroline-5-carboxylate. L-Glutamate 5-semialdehyde <=> (S)-1-Pyrroline-5-carboxylate + H2O (R03314). Non-enzymatic.
Step 3: (S)-1-Pyrroline-5-carboxylate <=> L-Proline. L-Proline + NAD+ <=> (S)-1-Pyrroline-5-carboxylate + NADH + H+ (R01248, EC 1.5.1.2). Catalysed by pyrroline-5-carboxylate reductase: Murru_0928, Murru_1693. Alternatively: L-Proline + NADP+ <=> (S)-1-Pyrroline-5-carboxylate + NADPH + H+ (R01251, EC 1.5.1.2). Catalysed by pyrroline-5-carboxylate reductase: Murru_0928, Murru_1693.
Step 4: L-Proline => (S)-1-Pyrroline-5-carboxylate. L-Proline + Quinone <=> (S)-1-Pyrroline-5-carboxylate + Hydroquinone (R01253, EC 1.5.5.2). Catalysed by proline dehydrogenase: Murru_2732, Murru_3084.

Reaction sequence 2
Step 1: L-Glutamate => L-Glutamyl 5-phosphate. ATP + L-Glutamate <=> ADP + L-Glutamyl 5-phosphate (R00239, EC 2.7.2.11). Catalysed by glutamate 5-kinase: Murru_1692.
Step 2: L-Glutamyl 5-phosphate => L-Glutamate 5-semialdehyde. L-Glutamate 5-semialdehyde + Orthophosphate + NADP+ <=> L-Glutamyl 5-phosphate + NADPH + H+ (R03313, EC 1.2.1.41). Catalysed by glutamate-5-semialdehyde dehydrogenase: Murru_1691.
Step 3: L-Glutamate 5-semialdehyde <=> (S)-1-Pyrroline-5-carboxylate. L-Glutamate 5-semialdehyde <=> (S)-1-Pyrroline-5-carboxylate + H2O (R03314). Non-enzymatic.
Step 4: (S)-1-Pyrroline-5-carboxylate <=> L-Proline. Reaction R01251 (Murru_0928, Murru_1693), as in step 3 of reaction sequence 1.

Further reactions
- L-Arginine => Agmatine. L-Arginine <=> Agmatine + CO2 (R00566, EC 4.1.1.19). Catalysed by arginine decarboxylase: Murru_0165.
- N4-Acetylaminobutanal => 4-Acetamidobutanoate. N4-Acetylaminobutanal + NAD+ + H2O <=> 4-Acetamidobutanoate + NADH + H+ (R05050, EC 1.2.1.3). Catalysed by aldehyde dehydrogenase (NAD+): Murru_3186.
- L-Glutamate 5-semialdehyde => L-Glutamate. L-Glutamate 5-semialdehyde + NADP+ + H2O <=> L-Glutamate + NADPH + H+ (R13148, EC 1.2.1.88). Catalysed by 1-pyrroline-5-carboxylate dehydrogenase: Murru_2053, Murru_2733.
- 4-Guanidinobutanamide => 4-Guanidinobutanoate. 4-Guanidinobutanamide + H2O <=> 4-Guanidinobutanoate + Ammonia (R03180, EC 3.5.1.4). Catalysed by amidase: Murru_2209.
- 4-Aminobutyraldehyde => 4-Aminobutanoate. 4-Aminobutyraldehyde + NADP+ + H2O <=> 4-Aminobutanoate + NADPH + H+ (R01986, EC 1.2.1.3). Catalysed by aldehyde dehydrogenase (NAD+): Murru_3186.
- 4-Aminobutyraldehyde => 4-Aminobutanoate. 4-Aminobutyraldehyde + NAD+ + H2O <=> 4-Aminobutanoate + NADH + H+ (R02549, EC 1.2.1.3). Catalysed by aldehyde dehydrogenase (NAD+): Murru_3186.
- Putrescine => N-Acetylputrescine. Acetyl-CoA + Putrescine <=> CoA + N-Acetylputrescine (R01154, EC 2.3.1.57). Catalysed by diamine N-acetyltransferase: Murru_0006.
- N1-(3-Aminopropyl)agmatine => Urea + Spermidine. N1-(3-Aminopropyl)agmatine + H2O <=> Spermidine + Urea (R10347, EC 3.5.3.24). Catalysed by N1-aminopropylagmatine ureohydrolase: Murru_0164.
- Creatinine <=> Creatine. Creatinine + H2O <=> Creatine (R01884, EC 3.5.2.10). Catalysed by creatinine amidohydrolase: Murru_2052.
- L-Glutamate 5-semialdehyde => L-Glutamate. L-Glutamate 5-semialdehyde + NAD+ + H2O <=> L-Glutamate + NADH + H+ (R00245, EC 1.2.1.88). Catalysed by 1-pyrroline-5-carboxylate dehydrogenase: Murru_2053, Murru_2733.
- (S)-1-Pyrroline-5-carboxylate => L-Glutamate. (S)-1-Pyrroline-5-carboxylate + NAD+ + 2 H2O <=> L-Glutamate + NADH + H+ (R00707, EC 1.2.1.88). Catalysed by 1-pyrroline-5-carboxylate dehydrogenase: Murru_2053, Murru_2733.
- L-1-Pyrroline-3-hydroxy-5-carboxylate => Hydroxyproline. Hydroxyproline + NAD+ <=> L-1-Pyrroline-3-hydroxy-5-carboxylate + NADH + H+ (R03291, EC 1.5.1.2). Catalysed by pyrroline-5-carboxylate reductase: Murru_0928, Murru_1693.
- L-1-Pyrroline-3-hydroxy-5-carboxylate => Hydroxyproline. Hydroxyproline + NADP+ <=> L-1-Pyrroline-3-hydroxy-5-carboxylate + NADPH + H+ (R03293, EC 1.5.1.2). Catalysed by pyrroline-5-carboxylate reductase: Murru_0928, Murru_1693.
- L-4-Hydroxyglutamate semialdehyde => L-erythro-4-Hydroxyglutamate. L-erythro-4-Hydroxyglutamate + NADH + H+ <=> L-4-Hydroxyglutamate semialdehyde + NAD+ + H2O (R05051, EC 1.2.1.88). Catalysed by 1-pyrroline-5-carboxylate dehydrogenase: Murru_2053, Murru_2733.
- L-erythro-4-Hydroxyglutamate => (4R)-4-Hydroxy-2-oxoglutarate. L-erythro-4-Hydroxyglutamate + 2-Oxoglutarate <=> (4R)-4-Hydroxy-2-oxoglutarate + L-Glutamate (R05052, EC 2.6.1.1). Catalysed by aspartate aminotransferase: Murru_2047, Murru_2102.
- L-erythro-4-Hydroxyglutamate => (4R)-4-Hydroxy-2-oxoglutarate. D-Aspartate + (4R)-4-Hydroxy-2-oxoglutarate <=> Oxaloacetate + L-erythro-4-Hydroxyglutamate (R05053, EC 2.6.1.21). Catalysed by D-alanine transaminase: Murru_2284.
- L-1-Pyrroline-3-hydroxy-5-carboxylate => L-erythro-4-Hydroxyglutamate. L-1-Pyrroline-3-hydroxy-5-carboxylate + NAD+ + 2 H2O <=> L-erythro-4-Hydroxyglutamate + NADH + H+ (R04444, EC 1.2.1.88). Catalysed by 1-pyrroline-5-carboxylate dehydrogenase: Murru_2053, Murru_2733.
- L-1-Pyrroline-3-hydroxy-5-carboxylate => L-erythro-4-Hydroxyglutamate. L-1-Pyrroline-3-hydroxy-5-carboxylate + NADP+ + 2 H2O <=> L-erythro-4-Hydroxyglutamate + NADPH + H+ (R04445, EC 1.2.1.88). Catalysed by 1-pyrroline-5-carboxylate dehydrogenase: Murru_2053, Murru_2733.

Name of this pathway: Arginine and proline metabolism - Allomuricauda ruestringensis
KEGG pathway mrs00330
Class: Metabolism > Amino acid metabolism

Modules complete in this genome
- Proline biosynthesis, glutamate => proline (M00015)
- Proline degradation, proline => glutamate (M00970)
- Proline metabolism (M00972)
